4 hydroxyphenylacetate catabolism in Ilyobacter polytropus DSM 2926
Subsystem of EMBL GEMs Ilyobacter polytropus DSM 2926, a genome-scale metabolic model of Ilyobacter polytropus DSM 2926. It holds 4 reactions and 2 genes.
The model file names no subsystems; reactions are grouped by the subsystem or pathway that their identifiers have in BiGG, VMH, KEGG or MetaCyc, so a group may be only a fragment of its pathway.

1. 3 4 dihydroxyphenylacetate 2 3 dioxygenase, EC 1.13.11.15
   O2 + 3-4-Dihydroxyphenylacetate → H+ + 2-Hydroxy-5-carboxymethylmuconate-Semialdehyde  (cytosol)

2. 4 carboxy 2 hydroxymuconate 6 semialdehyde dehydrogenase, EC 1.2.1.60
   H2O + NAD+ + 2-Hydroxy-5-carboxymethylmuconate-Semialdehyde → 2 H+ + NADH + 5-Carboxymethyl-2-hydroxymuconate  (cytosol)
   Genes: WP_013388544.1

3. 5 carboxymethyl 2 hydroxymuconate delta isomerase, EC 5.3.3.10
   5-Carboxymethyl-2-hydroxymuconate → 5-Carboxy-2-oxohept-3-enedioate  (cytosol)

4. 5 carboxy 2 oxohept 3 enedioate decarboxylation
   H+ + 5-Carboxy-2-oxohept-3-enedioate → CO2 + 2-Hydroxyhepta-2-4-dienedioate  (cytosol)
   Genes: WP_013386713.1